One subsystem of EMBL GEMs Streptomyces flavidovirens DSM 40150, a genome-scale metabolic model of Streptomyces flavidovirens DSM 40150: 3 reactions and 3 genes.
The model file names no subsystems; reactions are grouped by the subsystem or pathway that their identifiers have in BiGG, VMH, KEGG or MetaCyc, so a group may be only a fragment of its pathway.

reaction | equation | compartment | EC | gene rule | PMID
Alpha-N-arabinofuranosidase | 2 H2O + Alpha-L-Arabinan (3 subunits) => 3 L-Arabinose | extracellular space | - | WP_028811910.1 | -
Ribitol transport in via proton symporter | H+ [extracellular space] + Ribitol [extracellular space] => H+ [cytosol] + Ribitol [cytosol] | several | - | WP_028812703.1 | -
Ribitol dehydrogenase | NAD+ + Ribitol <=> H+ + NADH + D-Ribulose | cytosol | 1.1.1.56 | WP_028810911.1 | -

Subsystem: Pentose and glucuronate interconversions